Organism: Robertkochia marina. Proteins placed by automatic annotation (unreviewed entries).

Sub-pathway: AMP from ADP
Step 1 of 1: adenylate kinase (EC 2.7.4.3). Genes: adk (E7Z59_06135, A0A4S3M3Y8)
  AMP + ATP = 2 ADP [RHEA:12973]

Sub-pathway: AMP from adenine
Step 1 of 1: adenine phosphoribosyltransferase (EC 2.4.2.7). Genes: apt (E7Z59_12135, A0A4S3M0L3)
  AMP + diphosphate = 5-phospho-alpha-D-ribose 1-diphosphate + adenine [RHEA:16609]

Pathway: AMP biosynthesis via salvage pathway (purine metabolism) in Robertkochia marina.
